A KEGG organism pathway
Organism: Microbacterium paludicola (Prokaryotes > Bacteria > Actinomycetota > Microbacterium)
The steps and any description are KEGG's general ones. This genome's genes are matched to them by orthology.

Reactions
Nitrite => Ammonia. Ammonia + 3 NAD+ + 2 H2O <=> Nitrite + 3 NADH + 3 H+ (R00787, EC 1.7.1.15). Catalysed by nitrite reductase (NADH) large subunit: BO218_09275; nitrite reductase (NADH) small subunit: BO218_09280.
Ammonia => L-Glutamine. ATP + L-Glutamate + Ammonia <=> ADP + Orthophosphate + L-Glutamine (R00253, EC 6.3.1.2). Catalysed by glutamine synthetase: BO218_04680, BO218_04710.
L-Glutamate <=> Ammonia. L-Glutamate + NADP+ + H2O <=> 2-Oxoglutarate + Ammonia + NADPH + H+ (R00248, EC 1.4.1.13, 1.4.1.4). Catalysed by glutamate dehydrogenase (NADP+): BO218_01895; glutamate synthase (NADPH) large chain: BO218_02590; glutamate synthase (NADPH) small chain: gltD (BO218_02595).
L-Glutamine => L-Glutamate. 2 L-Glutamate + NADP+ <=> L-Glutamine + 2-Oxoglutarate + NADPH + H+ (R00114, EC 1.4.1.13). Catalysed by glutamate synthase (NADPH) large chain: BO218_02590; glutamate synthase (NADPH) small chain: gltD.
CO2 => HCO3-. HCO3- + H+ <=> CO2 + H2O (R10092, EC 4.2.1.1). Catalysed by carbonic anhydrase: BO218_02030.
2-Nitropropane => Nitrite. Ethylnitronate + Oxygen + Reduced FMN <=> Acetaldehyde + Nitrite + FMN + H2O (R00025, EC 1.13.12.16). Catalysed by nitronate monooxygenase: BO218_06730.

This pathway is Nitrogen metabolism - Microbacterium paludicola.
KEGG pathway mpal00910
Class: Metabolism > Energy metabolism
